7,8-dihydroneopterin triphosphate biosynthesis in Dendrobium catenatum

Class: Cofactor biosynthesis. Proteins placed by automatic annotation (unreviewed entries).

Other members. Genes: MA16_Dca004911 (A0A2I0WGC6), MA16_Dca026306 (A0A2I0X9T3)
